Pathway: Biosynthesis of various plant secondary metabolites - Gimesia algae
KEGG pathway gax00999
Organism: Gimesia algae (Prokaryotes > Bacteria > Planctomycetota > Gimesia)
The steps and any description are KEGG's general ones. This genome's genes are matched to them by orthology.
Only part of this genome's gene assignments is listed here.
Class: Metabolism > Biosynthesis of other secondary metabolites

Reactions:
- 3-Dehydroshikimate => 3,5-Dehydroshikimate. 3-Dehydroshikimate + NADP+ <=> 3,5-Dehydroshikimate + NADPH + H+ (R12885, EC 1.1.1.25). Catalysed by 3-dehydroquinate dehydratase / shikimate dehydrogenase: aroE_1 (Pan161_03380).
